Organism: Pantoea coffeiphila. Proteins placed by automatic annotation (unreviewed entries).

Member: 3-deoxy-manno-octulosonate-8-phosphatase (EC 3.1.3.45). Genes: CQW29_11730 (A0A2S9IBH8)
  3-deoxy-alpha-D-manno-2-octulosonate-8-phosphate + H2O = 3-deoxy-alpha-D-manno-oct-2-ulosonate + phosphate [RHEA:11500]
Member: 3-deoxy-8-phosphooctulonate synthase (EC 2.5.1.55). Genes: kdsA (CQW29_19265, A0A2S9I7V9)
  D-arabinose 5-phosphate + phosphoenolpyruvate + H2O = 3-deoxy-alpha-D-manno-2-octulosonate-8-phosphate + phosphate [RHEA:14053]
Member: UDP-4-amino-4-deoxy-L-arabinose aminotransferase (EC 2.6.1.87). Genes: arnB (CQW29_01825, A0A2S9IHY9)
  UDP-4-amino-4-deoxy-beta-L-arabinose + 2-oxoglutarate = UDP-beta-L-threo-pentopyranos-4-ulose + L-glutamate [RHEA:24710]
Member: undecaprenyl-phosphate 4-deoxy-4-formamido-L-arabinose transferase (EC 2.4.2.53). Genes: arnC (CQW29_01830, A0A2S9IHY3)
  UDP-4-deoxy-4-formamido-beta-L-arabinose + di-trans,octa-cis-undecaprenyl phosphate = 4-deoxy-4-formamido-alpha-L-arabinopyranosyl di-trans,octa-cis-undecaprenyl phosphate + UDP [RHEA:27722]
Member: 4-deoxy-4-formamido-L-arabinose-phosphoundecaprenol deformylase (EC 3.5.1.n3). Genes: arnD (CQW29_01840, A0A2S9IHZ9)
  4-deoxy-4-formamido-alpha-L-arabinopyranosyl di-trans,octa-cis-undecaprenyl phosphate + H2O = 4-amino-4-deoxy-alpha-L-arabinopyranosyl di-trans,octa-cis-undecaprenyl phosphate + formate [RHEA:27734]
Member: Kdo2-lipid IVA acyltransferase (EC 2.3.1.241). Genes: lpxL (CQW29_11290, A0A2S9ICQ7)
  an alpha-Kdo-(2->4)-alpha-Kdo-(2->6)-lipid IVA + a fatty acyl-[ACP] = an alpha-Kdo-(2->4)-alpha-Kdo-(2->6)-(acyl)-lipid IVA + holo-[ACP] [RHEA:69396]
Member: acyl-Kdo2-lipid IVA acyltransferase (EC 2.3.1.243). Genes: msbB (CQW29_18725, A0A2S9I8D5)
  an alpha-Kdo-(2->4)-alpha-Kdo-(2->6)-(acyl)-lipid IVA + a fatty acyl-[ACP] = an alpha-Kdo-(2->4)-alpha-Kdo-(2->6)-lipid A + holo-[ACP] [RHEA:69400]
Member: Kdo2-lipid IVA palmitoleoyltransferase (EC 2.3.1.242). Genes: lpxP (CQW29_11475, A0A2S9IBB5)
  an alpha-Kdo-(2->4)-alpha-Kdo-(2->6)-lipid IVA + a fatty acyl-[ACP] = an acyl-alpha-Kdo-(2->4)-alpha-Kdo-(2->6)-lipid IVA + holo-[ACP] [RHEA:74287]
Member: Kdo2-lipid A phosphotransferase (EC 2.7.4.29). Genes: lpxT (CQW29_03555, A0A2S9IG35)
  an alpha-Kdo-(2->4)-alpha-Kdo-(2->6)-lipid A + di-trans,octa-cis-undecaprenyl diphosphate = an alpha-D-Kdo-(2->4)-alpha-D-Kdo-(2->6)-lipid A 1-diphosphate + di-trans,octa-cis-undecaprenyl phosphate [RHEA:74291]
Other members. Genes: arnE (CQW29_01850, A0A2S9IHY4), arnF (CQW29_01855, A0A2S9IHZ1)

Pathway: lipopolysaccharide biosynthesis (bacterial outer membrane biogenesis) in Pantoea coffeiphila.
